One subsystem of AGORA2 Coprococcus eutactus ERR1022301, a genome-scale metabolic model of Coprococcus eutactus ERR1022301, version 2.01: 3 reactions and 5 genes.

reaction | equation | compartment | EC | gene rule | PMID
AMP,sulfite:(FAD) oxidoreductase | AMP + Flavin adenine dinucleotide oxidized + 2 proton + Sulfite <=> 5-adenylyl sulfate(2-) + Flavin adenine dinucleotide reduced | cytosol | 1.8.99.2 | ERR1022301.contigs.RAST.CDS.897 and ERR1022301.contigs.RAST.CDS.896 | -
Sulfate adenyltransferase | ATP + GTP + Water + sulfate => 5-adenylyl sulfate(2-) + GDP + hydrogenphosphate + Diphosphate | cytosol | 2.7.7.4 | ERR1022301.contigs.RAST.CDS.899 and ERR1022301.contigs.RAST.CDS.898 | -
Thioredoxin reductase (EC 1.8.1.9) | proton + Nicotinamide adenine dinucleotide phosphate - reduced + Oxidized thioredoxin <=> Nicotinamide adenine dinucleotide phosphate + Reduced thioredoxin | cytosol | 1.8.1.9 | ERR1022301.contigs.RAST.CDS.916 | -

Genes: ERR1022301.contigs.RAST.CDS.897, ERR1022301.contigs.RAST.CDS.896, ERR1022301.contigs.RAST.CDS.899, ERR1022301.contigs.RAST.CDS.898, ERR1022301.contigs.RAST.CDS.916

Subsystem: Sulfur metabolism